DTDP-L-rhamnose biosynthesis in Pseudomonas bharatica CSV86

Class: Carbohydrate biosynthesis. Proteins placed by automatic annotation (unreviewed entries).

Member: dTDP-4-dehydrorhamnose 3,5-epimerase (EC 5.1.3.13). Genes: rfbC (CSV86_024230, L1M4Z1)
  dTDP-4-dehydro-6-deoxy-alpha-D-glucose = dTDP-4-dehydro-beta-L-rhamnose [RHEA:16969]
Member: dTDP-4-dehydrorhamnose reductase (EC 1.1.1.133). Genes: rfbD (CSV86_024235, L1M5P9), CSV86_031060 (A0A7K4EQ88)
  dTDP-beta-L-rhamnose + NADP(+) = dTDP-4-dehydro-beta-L-rhamnose + NADPH + H(+) [RHEA:21796]
